Cell wall biosynthesis in Desulfovibrio legallii KHC7
Subsystem of AGORA2 Desulfovibrio legallii KHC7, a genome-scale metabolic model of Desulfovibrio legallii KHC7, version 2.01. It holds 19 reactions and 17 genes.

reaction | equation | compartment | EC | gene rule | PMID
ETHAAL: Ethanolamine ammonia-lyase | Ethanolamine → Acetaldehyde + Ammonium | cytosol | 4.3.1.7 | BLS55_RS00030 or BLS55_RS00025 | -
G1PACT: glucosamine-1-phosphate N-acetyltransferase | Acetyl-CoA + D-Glucosamine 1-phosphate → N-Acetyl-D-glucosamine 1-phosphate + CoA + H+ | cytosol | 2.3.1.157 | BLS55_RS07275 and BLS55_RS07275 | -
HDG3PACT: Hexadecanoyl(palmitoyl)-glycerol-3-phosphate O-acyltransferase | Glycerol 3-phosphate + fa6coa,Iso-C16:0 CoA Isohexadecanoyl-CoA ⇌ 1-hexadecanoyl-sn-glycerol 3-phosphate + CoA | cytosol | - | BLS55_RS05610 and BLS55_RS07660 | -
PGAMT: phosphoglucosamine mutase | D-Glucosamine 1-phosphate ⇌ D-Glucosamine 6-phosphate | cytosol | 5.4.2.10 | BLS55_RS02390 | -
SGAT: Stearoyl-glycerol-3-phosphate O-acyltransferase | Glycerol 3-phosphate + Stearoyl-CoA (n-C18:0CoA) → 1-octadecanoyl-sn-glycerol 3-phosphate + CoA | cytosol | - | BLS55_RS05610 and BLS55_RS07660 | -
TDG3PACT: Tetradecanoyl-CoA(myristoyl)-glycerol-3-phosphate O-acyltransferase | Glycerol 3-phosphate + Tetradecanoyl-CoA (n-C14:0CoA) ⇌ 1-tetradecanoyl-sn-glycerol 3-phosphate + CoA | cytosol | - | BLS55_RS05610 and BLS55_RS07660 | -
TDPDRE: DTDP-4-Dehydrorhamnose 3, 5-Epimerase | dTDP-4-dehydro-6-deoxy-alpha-D-glucose(2-) → dTDP-4-dehydro-6-deoxy-L-mannose(2-) | cytosol | 5.1.3.13 | BLS55_RS07920 or BLS55_RS10110 | -
UAPGR: UDP-N-acetylenolpyruvoylglucosamine reductase | H+ + NADPH + UDP-N-acetyl-3-O-(1-carboxyvinyl)-D-glucosamine → NADP+ + UDP-N-acetylmuramate | cytosol | 1.1.1.158 | BLS55_RS05490 | -
UAMAS: UDP-N-acetylmuramoyl-L-alanine synthetase | L-alanine + ATP + UDP-N-acetylmuramate → ADP + H+ + phosphate + UDP-N-acetylmuramoyl-L-alanine | cytosol | 6.3.2.8 | BLS55_RS05485 | -
UAMAGS: UDP-N-acetylmuramoyl-L-alanyl-D-glutamate synthetase | ATP + D-Glutamate + UDP-N-acetylmuramoyl-L-alanine → ADP + H+ + phosphate + UDP-N-acetylmuramoyl-L-alanyl-D-glutamate | cytosol | 6.3.2.9 | BLS55_RS05470 | -
UAAGDS: UDP-N-acetylmuramoyl-L-alanyl-D-glutamyl-meso-2,6-diaminopimelate synthetase | meso-2,6-Diaminoheptanedioate + ATP + UDP-N-acetylmuramoyl-L-alanyl-D-glutamate → ADP + H+ + phosphate + UDP-N-acetylmuramoyl-L-alanyl-D-gamma-glutamyl-meso-2,6-diaminopimelate | cytosol | 6.3.2.13 | BLS55_RS05455 | -
UGMDDS: UDP-N-acetylmuramoyl-L-alanyl-D-glutamyl-meso-2,6-diaminopimeloyl-D-alanyl-D-alanine synthetase | D-Alanyl-D-alanine + ATP + UDP-N-acetylmuramoyl-L-alanyl-D-gamma-glutamyl-meso-2,6-diaminopimelate → ADP + H+ + phosphate + UDP-N-acetylmuramoyl-L-alanyl-D-glutamyl-meso-2,6-diaminopimeloyl-D-alanyl-D-alanine | cytosol | 6.3.2.15 | - | -
PAPPT3: phospho-N-acetylmuramoyl-pentapeptide-transferase (meso-2,6-diaminopimelate) | Undecaprenyl phosphate + UDP-N-acetylmuramoyl-L-alanyl-D-glutamyl-meso-2,6-diaminopimeloyl-D-alanyl-D-alanine → Undecaprenyl-diphospho-N-acetylmuramoyl-L-alanyl-D-glutamyl-meso-2,6-diaminopimeloyl-D-alanyl-D-alanine + UMP | cytosol | 2.7.8.13 | BLS55_RS05465 | -
UAGPT3: UDP-N-acetylglucosamine-N-acetylmuramyl-(pentapeptide)pyrophosphoryl-undecaprenol N-acetylglucosamine transferase | UDP-N-acetyl-alpha-D-glucosamine(2-) + Undecaprenyl-diphospho-N-acetylmuramoyl-L-alanyl-D-glutamyl-meso-2,6-diaminopimeloyl-D-alanyl-D-alanine → H+ + Undecaprenyl-diphospho-N-acetylmuramoyl-(N-acetylglucosamine)-L-ala-D-glu-meso-2,6-diaminopimeloyl-D-ala-D-ala + UDP | cytosol | 2.4.1.227 | BLS55_RS05480 | -
PEPGLY: Peptidoglycan subunit synthesis | Peptidoglycan polymer (n-1 subunits) + H+ + Undecaprenyl-diphospho-N-acetylmuramoyl-(N-acetylglucosamine)-L-ala-D-glu-meso-2,6-diaminopimeloyl-D-ala-D-ala → Peptidoglycan polymer (n subunits) + CO2 + Undecaprenyl diphosphate | cytosol | - | BLS55_RS10360 | -
UDCPDP: undecaprenyl-diphosphatase | H2O + Undecaprenyl diphosphate → H+ + phosphate + Undecaprenyl phosphate | cytosol | 3.6.1.27 | BLS55_RS03810 | -
PAPPT2: phospho-N-acetylmuramoyl-pentapeptide-transferase (gamma-glutamate) | UDP-N-acetylmuramoyl-L-alanyl-gamma-D-glutamyl-L-lysyl-D-alanyl-D-alanine + Undecaprenyl phosphate → Undecaprenyl-diphospho-N-acetylmuramoyl-L-alanyl-gamma-D-glutamyl-L-lysyl-D-alanyl-D-alanine + UMP | cytosol | 2.7.8.13 | BLS55_RS05465 | -
UAGPT2: UDP-N-acetylglucosamine-N-acetylmuramyl-(pentapeptide)pyrophosphoryl-undecaprenol N-acetylglucosamine transferase | Undecaprenyl-diphospho-N-acetylmuramoyl-L-alanyl-gamma-D-glutamyl-L-lysyl-D-alanyl-D-alanine + UDP-N-acetyl-alpha-D-glucosamine(2-) → H+ + Undecaprenyl-diphospho-N-acetylmuramoyl-(N-acetylglucosamine)-L-alanyl-gamma-D-glutamyl-L-lysyl-D-alanyl-D-alanine + UDP | cytosol | 2.4.1.227 | BLS55_RS05480 | -
UDCPDPS: Undecaprenyl diphosphate synthase | Farnesyl diphosphate + 8 Isopentenyl diphosphate → 8 Diphosphate + Undecaprenyl diphosphate | cytosol | 2.5.1.31 | BLS55_RS04510 | -

Genes: BLS55_RS00030, BLS55_RS00025, BLS55_RS07275, BLS55_RS05610, BLS55_RS07660, BLS55_RS05465, BLS55_RS10360, BLS55_RS02390, BLS55_RS07920, BLS55_RS10110, BLS55_RS05455, BLS55_RS05480, BLS55_RS05470, BLS55_RS05485, BLS55_RS05490, BLS55_RS03810, BLS55_RS04510